# Cellular respiration > oxidative phosphorylation > cytochrome c reductase complex > component cytochrome b

Organism: Arabidopsis thaliana
Source: MapMan bin assignment (MapMan store resource 532)

Genes assigned to this bin (2):
- AT2G07727 (cytochrome b)
- ATMG00220

Identifier: 2.4.3.1
Parent bin: Cellular respiration > oxidative phosphorylation > cytochrome c reductase complex
